A KEGG organism pathway
Organism: Euwallacea fornicatus (polyphagous shot-hole borer) (Eukaryotes > Animals > Insects > Coleoptera)
Genes are placed on KEGG's reference pathway by orthology. The organism may not use every step.
Only part of this genome's gene assignments is listed here.

[Genes]
- 136338725: heat shock protein 68-like [K03283]
- 136338837: uncharacterized protein isoform X1 [K03283]
- 136340801: heat shock 70 kDa protein cognate 4 [K03283]
- Hsc70-2 (136345239): (RefSeq) heat shock 70 kDa protein cognate 2 [K03283]
- 136346218: heat shock protein 70 A1-like [K03283]
- 136346219: heat shock protein 70 A1-like [K03283]
- 136346221: heat shock protein 68-like [K03283]
- 136347930: heat shock 70 kDa protein cognate 4-like [K03283]
- 136348302: heat shock cognate 71 kDa protein-like [K03283]
- Bx42 (136342002): SNW domain-containing protein 1 [K06063]
- cyp33 (136345922): peptidyl-prolyl isomerase E (cyclophilin E) [K09564; EC 5.2.1.8]
- 136343339: peptidyl-prolyl isomerase H (cyclophilin H) [K09567; EC 5.2.1.8]
- Prp19 (136340623): pre-mRNA-processing factor 19 [K10599; EC 2.3.2.27]
- SmB (136341778): small nuclear ribonucleoprotein B and B' [K11086]
- SmD1 (136339204): small nuclear ribonucleoprotein D1 [K11087]
- SmD3 (136347617): small nuclear ribonucleoprotein D3 [K11088]
- U2A (136346551): U2 small nuclear ribonucleoprotein A' [K11092]
- snRNP-U1-70K (136341283): U1 small nuclear ribonucleoprotein 70kDa [K11093]
- snf (136349242): U2 small nuclear ribonucleoprotein B'' [K11094]
- snRNP-U1-C (136347210): U1 small nuclear ribonucleoprotein C [K11095]
- 136342046: probable small nuclear ribonucleoprotein Sm D2 [K11096]
- 136342161: probable small nuclear ribonucleoprotein Sm D2 [K11096]
- SmE (136339526): small nuclear ribonucleoprotein E [K11097]
- SmF (136339726): small nuclear ribonucleoprotein F [K11098]
- 136343207: U4/U6.U5 tri-snRNP-associated protein 1 [K11984]
- 136344569: U6 snRNA-associated Sm-like protein LSm2 [K12621]
- LSm3 (136340384): U6 snRNA-associated Sm-like protein LSm3 [K12622]
- 136348863: U6 snRNA-associated Sm-like protein LSm4 [K12623]
- 136348254: U6 snRNA-associated Sm-like protein LSm5 [K12624]
- 136351012: U6 snRNA-associated Sm-like protein LSm6 [K12625]
- LSm7 (136340449): U6 snRNA-associated Sm-like protein LSm7 [K12626]
- 136342334: U6 snRNA-associated Sm-like protein LSm8 [K12627]
- U4-U6-60K (136346036): U4/U6 small nuclear ribonucleoprotein PRP4 [K12662]
- Cypl (136340920): peptidyl-prolyl cis-trans isomerase-like 1 [K12733; EC 5.2.1.8]
- Hrb87F (136339130): heterogeneous nuclear ribonucleoprotein A1/A3 [K12741]
- Prp5 (136340164): ATP-dependent RNA helicase DDX46/PRP5 [K12811; EC 5.6.2.7]
- Hel25E (136350913): ATP-dependent RNA helicase UAP56/SUB2 [K12812; EC 5.6.2.7]
- l(2)37Cb (136348867): pre-mRNA-splicing factor ATP-dependent RNA helicase DHX16 [K12813; EC 5.6.2.6]
- l(1)G0007 (136348125): pre-mRNA-splicing factor ATP-dependent RNA helicase DHX38/PRP16 [K12815; EC 5.6.2.6]
- 136340252: pre-mRNA-processing factor 17 [K12816]
- Prp18 (136340605): pre-mRNA-splicing factor 18 [K12817]
- pea (136343471): ATP-dependent RNA helicase DHX8/PRP22 [K12818; EC 5.6.2.6]
- Slu7 (136343000): pre-mRNA-processing factor SLU7 [K12819]
- Dhx15 (136348824): pre-mRNA-splicing factor ATP-dependent RNA helicase DHX15/PRP43 [K12820; EC 5.6.2.6]
- Prp40 (136342331): pre-mRNA-processing factor 40 [K12821]
- 136345171: RNA-binding protein 25 [K12822]
- 136344462: uncharacterized protein isoform X1 [K12823; EC 5.6.2.7]
- 136344463: uncharacterized protein [K12823; EC 5.6.2.7]
- 136345554: transcription elongation regulator 1 [K12824]
- Sf3a1 (136345348): splicing factor 3A subunit 1 [K12825]
- Sf3a2 (136345769): splicing factor 3A subunit 2 [K12826]
- noi (136343542): splicing factor 3A subunit 3 [K12827]
- Sf3b1 (136343458): splicing factor 3B subunit 1 [K12828]
- Sf3b2 (136339783): splicing factor 3B subunit 2 [K12829]
- Sf3b3 (136349283): splicing factor 3B subunit 3 [K12830]
- Spx (136349549): splicing factor 3B subunit 4 [K12831]
- Sf3b5 (136351011): splicing factor 3B subunit 5 [K12832]
- Sf3b6 (136346394): pre-mRNA branch site protein p14 [K12833]
- Phf5a (136344203): PHD finger-like domain-containing protein 5A [K12834]
- 136339862: ATP-dependent RNA helicase DDX42 [K12835; EC 5.6.2.7]
- 136343521: splicing factor U2AF 35 kDa subunit [K12836]
- U2af50 (136340339): splicing factor U2AF 65 kDa subunit [K12837]
- hfp (136349094): poly(U)-binding-splicing factor PUF60 [K12838]
- Spf30 (136340377): survival of motor neuron-related-splicing factor 30 [K12839]
- Spf45 (136348745): splicing factor 45 [K12840]
- scaf6 (136349552): calcium homeostasis endoplasmic reticulum protein [K12841]
- Prp3 (136345831): U4/U6 small nuclear ribonucleoprotein PRP3 [K12843]
- Prp31 (136342933): U4/U6 small nuclear ribonucleoprotein PRP31 [K12844]
- hoip (136346161): U4/U6 small nuclear ribonucleoprotein SNU13 [K12845]
- ytr (136340734): U4/U6.U5 tri-snRNP-associated protein 3 [K12846]
- Usp39 (136349290): U4/U6.U5 tri-snRNP-associated protein 2 [K12847]
- 136342576: U4/U6.U5 tri-snRNP component SNU23 [K12848]
- Prp38 (136348074): pre-mRNA-splicing factor 38A [K12849]
- 136344068: pre-mRNA-splicing factor 38B [K12850]
- 136345035: 116 kDa U5 small nuclear ribonucleoprotein component [K12852]
- l(3)72Ab (136340693): pre-mRNA-splicing helicase BRR2 [K12854; EC 5.6.2.6]
- Prp6 (136340217): pre-mRNA-processing factor 6 [K12855]
- Prp8 (136347656): pre-mRNA-processing factor 8 [K12856]
- 136351033: Prp8 binding protein [K12857]
- 136341969: ATP-dependent RNA helicase DDX23/PRP28 [K12858; EC 5.6.2.7]
- Dim1 (136338906): U5 snRNP protein, DIM1 family [K12859]
- Cdc5 (136340094): pre-mRNA-splicing factor CDC5/CEF1 [K12860]
- BCAS2 (136346863): pre-mRNA-splicing factor SPF27 [K12861]
- Tango4 (136343946): pleiotropic regulator 1 [K12862]
- c12.1 (136341957): protein CWC15 [K12863]
- 136341936: beta-catenin-like protein 1 [K12864]
- PQBP1 (136348917): polyglutamine-binding protein 1 [K12865]
- 136344782: WW domain-binding protein 11 [K12866]
- fand (136348805): pre-mRNA-splicing factor SYF1 [K12867]
- 136339981: pre-mRNA-splicing factor SYF2 [K12868]
- crn (136346986): crooked neck [K12869]
- 136342436: pre-mRNA-splicing factor ISY1 [K12870]
- 136346556: coiled-coil domain-containing protein 12 [K12871]
- 136342869: pre-mRNA-splicing factor RBM22/SLT11 [K12872]
- l(1)10Bb (136340273): bud site selection protein 31 [K12873]
- 136350971: intron-binding protein aquarius [K12874]
- tsu (136341608): RNA-binding protein 8A [K12876]
- mago (136346966): protein mago nashi [K12877]
- Hpr1 (136346562): THO complex subunit 1 [K12878]
- tho2 (136340681): THO complex subunit 2 [K12879]
- tex (136348377): THO complex subunit 3 [K12880]
- Ref1 (136349576): THO complex subunit 4 [K12881]
- Cbp80 (136345366): nuclear cap-binding protein subunit 1 [K12882]
- Cbp20 (136344269): nuclear cap-binding protein subunit 2 [K12883]
- HnRNP-K (136339696): heterogeneous nuclear ribonucleoprotein K [K12886]
- SF2 (136344851): serine/arginine-rich splicing factor 1 [K12890]
- SC35 (136340407): serine/arginine-rich splicing factor 2/8 [K12891]
- B52 (136343325): serine-arginine protein 55 [K12893]
- 136343209: serine/arginine-rich splicing factor 7-like isoform X1 [K12896]
- 136343738: serine/arginine-rich splicing factor 7-like isoform X1 [K12896]
- 136339989: transformer-2 protein [K12897]
- 136339790: ATP-dependent RNA helicase [K13025; EC 5.6.2.7]
- SF1 (136342993): splicing factor 1 [K13095]
- 136349562: RNA-binding protein FUS [K13098]
- 136343565: G patch domain and KOW motifs-containing protein [K13101]
- 136349289: pre-mRNA-splicing factor CWC26 [K13106]
- 136348044: RNA-binding motif protein, X-linked 2 [K13107]
- 136348935: smad nuclear-interacting protein 1 [K13108]
- thoc5 (136340306): THO complex subunit 5 [K13174]
- thoc6 (136340831): THO complex subunit 6 [K13175]
- thoc7 (136350437): THO complex subunit 7 [K13176]
- 136350796: U5 spliceosomal RNA [K14279]
- 136350797: U5 spliceosomal RNA [K14279]
- 136347315: protein CASC3 [K14323]
- 136344131: pre-mRNA-splicing factor CWC25 [K28450]
- 136349239: splicing factor YJU2 [K28527]

Name of this pathway: Spliceosome - Euwallacea fornicatus (polyphagous shot-hole borer)
KEGG pathway efor03040
Class: Genetic Information Processing > Transcription
